A KEGG organism pathway
Organism: Spiroplasma poulsonii (Prokaryotes > Bacteria > Mycoplasmatota > Spiroplasma)
Derived from the reference map by orthology, which does not show that the pathway is active here.
Only part of this genome's gene assignments is listed here.

Reactions:
- UDP => dUDP. dUDP + Thioredoxin disulfide + H2O <=> Thioredoxin + UDP (R02018, EC 1.17.4.1). Catalysed by ribonucleoside-diphosphate reductase alpha chain: MNU24_07375.
- dUMP => dTMP. dUMP + 5,10-Methylenetetrahydrofolate <=> Dihydrofolate + dTMP (R02101, EC 2.1.1.45). Catalysed by thymidylate synthase: thyA (MNU24_02630).
- dTMP => dTDP. ATP + dTMP <=> ADP + dTDP (R02094, EC 2.7.4.9). Catalysed by dTMP kinase: tmk (MNU24_05030).
- UMP <=> UDP. ATP + UMP <=> ADP + UDP (R00158, EC 2.7.4.22). Catalysed by uridylate kinase: pyrH (MNU24_07065).
- Uracil => UMP. UMP + Diphosphate <=> Uracil + 5-Phospho-alpha-D-ribose 1-diphosphate (R00966, EC 2.4.2.9). Catalysed by uracil phosphoribosyltransferase: upp (MNU24_05685).
- Uridine <=> Uracil. Uridine + Orthophosphate <=> Uracil + alpha-D-Ribose 1-phosphate (R01876, EC 2.4.2.2). Catalysed by pyrimidine-nucleoside phosphorylase: MNU24_02615.
- dUMP => dUDP. ATP + dUMP <=> ADP + dUDP (R02098, EC 2.7.4.9). Catalysed by dTMP kinase: tmk.
- Deoxyuridine => dUMP. ATP + Deoxyuridine <=> ADP + dUMP (R02099, EC 2.7.1.21). Catalysed by thymidine kinase: MNU24_04425.
- Deoxyuridine <=> Uracil. Deoxyuridine + Orthophosphate <=> Uracil + 2-Deoxy-D-ribose 1-phosphate (R02484, EC 2.4.2.2). Catalysed by pyrimidine-nucleoside phosphorylase: MNU24_02615.
- Thymidine => dTMP. ATP + Thymidine <=> ADP + dTMP (R01567, EC 2.7.1.21). Catalysed by thymidine kinase: MNU24_04425.
- Thymidine <=> Thymine + 2-Deoxy-D-ribose 1-phosphate. Thymidine + Orthophosphate <=> Thymine + 2-Deoxy-D-ribose 1-phosphate (R01570, EC 2.4.2.2). Catalysed by pyrimidine-nucleoside phosphorylase: MNU24_02615.
- Cytosine <=> Cytidine. Cytidine + Orthophosphate <=> Cytosine + alpha-D-Ribose 1-phosphate (R02296, EC 2.4.2.2). Catalysed by pyrimidine-nucleoside phosphorylase: MNU24_02615.
- CMP <=> CDP. ATP + CMP <=> ADP + CDP (R00512, EC 2.7.4.25). Catalysed by CMP/dCMP kinase: cmk (MNU24_03555).
- CDP => dCDP. dCDP + Thioredoxin disulfide + H2O <=> Thioredoxin + CDP (R02024, EC 1.17.4.1). Catalysed by ribonucleoside-diphosphate reductase alpha chain: MNU24_07375.
- dCMP => dUMP. dCMP + H2O <=> dUMP + Ammonia (R01663, EC 3.5.4.12). Catalysed by dCMP deaminase: MNU24_02075.
- Deoxycytidine => dCMP. ATP + Deoxycytidine <=> ADP + dCMP (R01666, EC 2.7.1.74). Catalysed by deoxyadenosine/deoxycytidine kinase: MNU24_01585, MNU24_02595.
- dCMP <=> dCDP. ATP + dCMP <=> ADP + dCDP (R01665, EC 2.7.4.25). Catalysed by CMP/dCMP kinase: cmk.
- Deoxycytidine => Deoxyuridine. Deoxycytidine + H2O <=> Deoxyuridine + Ammonia (R02485, EC 3.5.4.5). Catalysed by cytidine deaminase: cdd (MNU24_00060).
- Cytidine => Uridine. Cytidine + H2O <=> Uridine + Ammonia (R01878, EC 3.5.4.5). Catalysed by cytidine deaminase: cdd.
- 2',3'-Cyclic UMP => 3'-UMP. 2',3'-Cyclic UMP + H2O <=> 3'-UMP (R03538, EC 3.1.4.16). Catalysed by 2',3'-cyclic-nucleotide 2'-phosphodiesterase: MNU24_05775.
- 2',3'-Cyclic CMP => 3'-CMP. 2',3'-Cyclic CMP + H2O <=> 3'-CMP (R03929, EC 3.1.4.16). Catalysed by 2',3'-cyclic-nucleotide 2'-phosphodiesterase: MNU24_05775.

Name of this pathway: Pyrimidine metabolism - Spiroplasma poulsonii
KEGG pathway spou00240
Class: Metabolism > Nucleotide metabolism
